Lipid IV(A) biosynthesis in Pseudomonas graminis

Class: Glycolipid biosynthesis. Proteins placed by automatic annotation (unreviewed entries).

Sub-pathway: lipid IV(A) from (3R)-3-hydroxytetradecanoyl-[acyl-carrier-protein] and UDP-N-acetyl-alpha-D-glucosamine
Step 1 of 6: acyl-[acyl-carrier-protein]--UDP-N-acetylglucosamine O-acyltransferase (EC 2.3.1.129). Genes: lpxA (FX982_02569, A0A6M8MWG7)
  a (3R)-hydroxyacyl-[ACP] + UDP-N-acetyl-alpha-D-glucosamine = a UDP-3-O-[(3R)-3-hydroxyacyl]-N-acetyl-alpha-D-glucosamine + holo-[ACP] [RHEA:67812]
Step 2 of 6: UDP-3-O-acyl-N-acetylglucosamine deacetylase (EC 3.5.1.108). Genes: lpxC (FX982_00565, A0A1C2D933)
  a UDP-3-O-[(3R)-3-hydroxyacyl]-N-acetyl-alpha-D-glucosamine + H2O = a UDP-3-O-[(3R)-3-hydroxyacyl]-alpha-D-glucosamine + acetate [RHEA:67816]
Step 4 of 6: UDP-2,3-diacylglucosamine diphosphatase (EC 3.6.1.54). Genes: lpxH (FX982_02858, A0A6M8MJ39)
  UDP-2-N,3-O-bis[(3R)-3-hydroxytetradecanoyl]-alpha-D-glucosamine + H2O = 2-N,3-O-bis[(3R)-3-hydroxytetradecanoyl]-alpha-D-glucosaminyl 1-phosphate + UMP + 2 H(+) [RHEA:25213]
Step 6 of 6: tetraacyldisaccharide 4'-kinase (EC 2.7.1.130). Genes: lpxK (FX982_00040, A0A6M8MBD2)
  a lipid A disaccharide + ATP = a lipid IVA + ADP + H(+) [RHEA:67840]
